Phytoene biosynthesis in Corynebacterium frankenforstense DSM 45800

Class: Carotenoid biosynthesis. Proteins placed by automatic annotation (unreviewed entries).

Other members. Genes: CFRA_09310 (A0A1L7CU93)
